Path2Models BMID000000141818: alpha-Linolenic acid metabolism
Organism: Acinetobacter sp. (strain JCM 1667 / KCTC 23045 / DR1)
5 reactions and 2 genes.
The model assigns no subsystems; reactions are grouped by the KEGG pathway of their KEGG reaction, so a group may be only a fragment of its pathway. Arrows are two-way because the pipeline did not curate directions.

1. R07899 (MNXR17658_i), EC 2.3.1.16
   CoA + OPC4-3-ketoacyl-CoA <-> acetyl-CoA(4-) + jasmonoyl-CoA  (intracellular)
   Genes: fadA

2. R07895 (MNXR17654_i), EC 2.3.1.16
   CoA + OPC6-3-ketoacyl-CoA <-> acetyl-CoA(4-) + OPC4-CoA  (intracellular)
   Genes: fadA

3. R07891 (MNXR17650_i), EC 2.3.1.16
   CoA + OPC8-3-ketoacyl-CoA <-> acetyl-CoA(4-) + OPC6-CoA  (intracellular)
   Genes: fadA

4. R07859 (MNXR48832_i), EC 3.1.1.4
   alpha-linolenate + 1-acylglycerophosphocholine <-> a 1,2-diacyl-sn-glycero-3-phosphocholine + H2O  (intracellular)
   Genes: AOLE_RS08345

5. R07860 (MNXR60536_i), EC 3.1.1.32
   2-acylglycerophosphocholine + alpha-linolenate <-> a 1,2-diacyl-sn-glycero-3-phosphocholine + H2O  (intracellular)
   Genes: AOLE_RS08345

Genes: fadA, AOLE_RS08345